Organism: Oryza sativa Japonica Group

Ligands in cell-cell communication lists:
1. Os01g0801500: listed by PlantPhoneDB; from orthologs
2. Os02g0802200: listed by PlantPhoneDB; from orthologs
3. Os05g0495900: listed by PlantPhoneDB; from orthologs
4. Os06g0179000: listed by PlantPhoneDB; from orthologs
5. Os09g0482200: listed by PlantPhoneDB; from orthologs

Receptor: Os07g0628700